Organism: Triticum turgidum
Source: MapMan bin assignment (PLAZA 5.0)

Genes assigned to this bin (2):
- TRITD7Av1G243670
- TRITD7Bv1G192240

MapMan bin: DNA damage response > homologous recombination repair (HR) > single-strand annealing (SSA) pathway > protein factor (RAD51D)
Identifier: 14.3.8.2
Parent bin: DNA damage response > homologous recombination repair (HR) > single-strand annealing (SSA) pathway
